Multi-process regulation > phosphatidylinositol and inositol phosphate system > degradation > phosphoinositide 3-phosphatase (PTEN)
Erigeron canadensis, MapMan bin assignment (PLAZA 5.0)

Identifier: 27.5.2.5
Parent bin: Multi-process regulation > phosphatidylinositol and inositol phosphate system > degradation

Genes assigned to this bin (4):
ECA236G4159, ECA240G0715, ECA246G1680, ECA246G2240
